Carbon fixation in photosynthetic organisms - Aneurinibacillus uraniidurans
KEGG pathway aud00710
Organism: Aneurinibacillus uraniidurans (Prokaryotes > Bacteria > Bacilli > Aneurinibacillus)
The steps and any description are KEGG's general ones. This genome's genes are matched to them by orthology.
Only part of this genome's gene assignments is listed here.
Class: Metabolism > Energy metabolism

Reductive pentose phosphate cycle (Calvin cycle) (module M00165, partly present):
1) CO2 + D-Ribulose 1,5-bisphosphate => 3-Phospho-D-glycerate. Reaction R00024.
2) 3-Phospho-D-glycerate => 3-Phospho-D-glyceroyl phosphate. Reaction R01512.
3) 3-Phospho-D-glyceroyl phosphate => D-Glyceraldehyde 3-phosphate. D-Glyceraldehyde 3-phosphate + Orthophosphate + NAD+ <=> 3-Phospho-D-glyceroyl phosphate + NADH + H+ (R01061, EC 1.2.1.59). Catalysed by glyceraldehyde-3-phosphate dehydrogenase (NAD(P)+) (phosphorylating): PO771_15465. Alternatively: D-Glyceraldehyde 3-phosphate + Orthophosphate + NADP+ <=> 3-Phospho-D-glyceroyl phosphate + NADPH + H+ (R01063, EC 1.2.1.59). Catalysed by glyceraldehyde-3-phosphate dehydrogenase (NAD(P)+) (phosphorylating): PO771_15465.
4) D-Glyceraldehyde 3-phosphate <=> Glycerone phosphate (R01015, EC 5.3.1.1). Catalysed by triosephosphate isomerase (TIM): tpiA (PO771_02025).
5) D-Glyceraldehyde 3-phosphate + Glycerone phosphate => D-Fructose 1,6-bisphosphate. D-Fructose 1,6-bisphosphate <=> Glycerone phosphate + D-Glyceraldehyde 3-phosphate (R01068, EC 4.1.2.13). Catalysed by fructose-bisphosphate aldolase, class II: fba (PO771_00985).
6) D-Fructose 1,6-bisphosphate => D-Fructose 6-phosphate. D-Fructose 1,6-bisphosphate + H2O <=> D-Fructose 6-phosphate + Orthophosphate (R00762, EC 3.1.3.11). Catalysed by fructose-1,6-bisphosphatase II: glpX (PO771_01000).
7) D-Fructose 6-phosphate + D-Glyceraldehyde 3-phosphate => D-Erythrose 4-phosphate + D-Xylulose 5-phosphate. Reaction R01067.
8) D-Erythrose 4-phosphate + Glycerone phosphate => Sedoheptulose 1,7-bisphosphate. Sedoheptulose 1,7-bisphosphate <=> Glycerone phosphate + D-Erythrose 4-phosphate (R01829, EC 4.1.2.13). Catalysed by fructose-bisphosphate aldolase, class II: fba.
9) From the product of step 7: D-Erythrose 4-phosphate + D-Fructose 6-phosphate => Sedoheptulose 7-phosphate + D-Glyceraldehyde 3-phosphate. Sedoheptulose 7-phosphate + D-Glyceraldehyde 3-phosphate <=> D-Erythrose 4-phosphate + D-Fructose 6-phosphate (R08575, EC 2.2.1.2). Catalysed by transaldolase: fsa (PO771_00990).
10) From the product of step 8: Sedoheptulose 1,7-bisphosphate => Sedoheptulose 7-phosphate. Reaction R01845.
11) Sedoheptulose 7-phosphate + D-Glyceraldehyde 3-phosphate => D-Ribose 5-phosphate + D-Xylulose 5-phosphate. Reaction R01641.
12) D-Ribose 5-phosphate <=> D-Ribulose 5-phosphate (R01056, EC 5.3.1.6). Catalysed by ribose 5-phosphate isomerase B: rpiB (PO771_01070).
13) From the product of step 11: D-Xylulose 5-phosphate => D-Ribulose 5-phosphate. D-Ribulose 5-phosphate <=> D-Xylulose 5-phosphate (R01529, EC 5.1.3.1). Catalysed by ribulose-phosphate 3-epimerase: rpe (PO771_06495).
14) D-Ribulose 5-phosphate => D-Ribulose 1,5-bisphosphate. Reaction R01523.

Further reactions:
* Oxaloacetate => (S)-Malate. (S)-Malate + NAD+ <=> Oxaloacetate + NADH + H+ (R00342, EC 1.1.1.37). Catalysed by malate dehydrogenase: mdh (PO771_15510).
* Pyruvate => Phosphoenolpyruvate. ATP + Pyruvate + Orthophosphate <=> AMP + Phosphoenolpyruvate + Diphosphate (R00206, EC 2.7.9.1). Catalysed by pyruvate, orthophosphate dikinase: ppdK (PO771_12360).
* Oxaloacetate => Phosphoenolpyruvate. ATP + Oxaloacetate <=> ADP + Phosphoenolpyruvate + CO2 (R00341, EC 4.1.1.49). Catalysed by phosphoenolpyruvate carboxykinase (ATP): pckA (PO771_09725), pckA (PO771_15070).
